A pathway in Mus musculus.

Interactions (the order is not curated; it follows the arrows of the diagram):
1. Hypoxia -> Ddit4
2. Ddit4 -> Tsc2 {P at Ser939, P at Thr1462}:Tsc1 complex
3. Tsc2 {P at Ser939, P at Thr1462}:Tsc1 complex -| Rheb
4. Rheb -> Mlst8:Mtor:Rptor complex
5. Mlst8:Mtor:Rptor complex -| Eif4ebp1 {P at Thr46, P at Thr70, P at Ser65, P at Thr37}
6. Mlst8:Mtor:Rptor complex -> (Rps6kb1 {P at Thr412}, Rps6kb2)
7. Eif4ebp1 {P at Thr46, P at Thr70, P at Ser65, P at Thr37} -| (Eif4e, Eif4e2, Eif4e1b)
8. (Rps6kb1 {P at Thr412}, Rps6kb2) -> Rps6 {P at Ser236, P at Ser235}
9. (Rps6kb1 {P at Thr412}, Rps6kb2) -> Eif4b {P at Ser406}
10. Rps6 {P at Ser236, P at Ser235} -> Protein synthesis
11. Eif4b {P at Ser406} -> Protein synthesis
12. ECM (Col4a2, Chad, Tnr, Col4a5, Lamb3, Comp, Col1a2, Fn1, Thbs2, Col6a3, Reln, Lamc3, Lamc2, Lamb1, Col4a6, Tnc, Col6a6, Lama4, Col4a1, Lama3, Lamc1, Lamb2, Thbs4, Col2a1, Thbs3, Lama5, Ibsp, Col6a2, Vwf, Tnxb, Tnn, Spp1, Lama2, Col6a1, Lama1, Vtn, Thbs1, Col1a1, Col4a3, Col6a5, Col4a4, LAMB4, Col9a1, Col9a2, COL9A3) binds Itga5:Itgb7:Itgb4:Itga7:Itgb6:Itga2b:Itga9:Itga2:Itga1:Itga3:Itga8:Itga10:Itgav:Itga6:Itgb1:Itgb5:Itgb3:Itgb8:Itga4:Itga11 complex
13. AMP -> Prkaa1:Prkaa2 complex
14. Prkaa1:Prkaa2 complex -> Tsc2 {P at Ser939, P at Thr1462}:Tsc1 complex
15. Eif4e2 -> Protein synthesis
16. Stk11 -> Prkaa1:Prkaa2 complex
17. Ptk2 -> (Pik3ca, Pik3r1, Pik3r2, Pik3cb, Pik3cd, Pik3r3)
18. Growth factor (Efna1, Fgf1, Fgf11, Fgf10, Efna2, Egf, Fgf12, Csf1, Angpt4, Angpt2, Angpt1, Vegfa, Efna3, Efna4, Efna5, Fgf14, Fgf5, Fgf15, Fgf17, Fgf18, Fgf2, Fgf3, Fgf4, Fgf6, Fgf7, Fgf8, Fgf9, Vegfd, Hgf, Igf1, Igf2, Ins1, Kitl, Kik1b4, Flt3l, Vegfc, Vegfb, Pdgfb, Pgf, Pdgfa, Ngf, Pdgfc, Fgf21, Fgf23, Fgf22, Pdgfd, Fgf20, Fgf13, Ntf3, Ntf5, Bdnf, Tgfa) binds RTK (Fgfr2, Kdr, Insr, Fgfr3, Igf1r, Kit, Fgfr1, Epha2, Egfr, Csf1r, Fgfr4, Flt1, Flt4, Ngfr, Met, Pdgfra, Pdgfrb, Tek, Flt3, Ntrk1, Ntrk2)
19. RTK (Fgfr2, Kdr, Insr, Fgfr3, Igf1r, Kit, Fgfr1, Epha2, Egfr, Csf1r, Fgfr4, Flt1, Flt4, Ngfr, Met, Pdgfra, Pdgfrb, Tek, Flt3, Ntrk1, Ntrk2) -> Grb2
20. RTK (Fgfr2, Kdr, Insr, Fgfr3, Igf1r, Kit, Fgfr1, Epha2, Egfr, Csf1r, Fgfr4, Flt1, Flt4, Ngfr, Met, Pdgfra, Pdgfrb, Tek, Flt3, Ntrk1, Ntrk2) -> Irs1
21. Grb2 -> (Sos1, Sos2)
22. (Sos1, Sos2) -> (Nras, Kras, Hras)
23. (Nras, Kras, Hras) -> Raf1
24. (Nras, Kras, Hras) -> (Pik3ca, Pik3r1, Pik3r2, Pik3cb, Pik3cd, Pik3r3)
25. Raf1 -> (Map2k2, Map2k1)
26. (Map2k2, Map2k1) -> (Mapk1, Mapk3)
27. (Mapk1, Mapk3) -> ([Angiogenesis], [Cell proliferation], [DNA repair])
28. Irs1 -> (Pik3ca, Pik3r1, Pik3r2, Pik3cb, Pik3cd, Pik3r3)
29. (Ppp2cb, Ppp2ca, Ppp2r2a, Ppp2r5d, Ppp2r5b, Ppp2r2b, Ppp2r1b, PPP2R3B, Ppp2r3a, Ppp2r5c, Ppp2r5e, Ppp2r2c, Ppp2r1a, Ppp2r2d, Ppp2r5a, Ppp2r3c) -| Prkaa1:Prkaa2 complex
30. (Ppp2cb, Ppp2ca, Ppp2r2a, Ppp2r5d, Ppp2r5b, Ppp2r2b, Ppp2r1b, PPP2R3B, Ppp2r3a, Ppp2r5c, Ppp2r5e, Ppp2r2c, Ppp2r1a, Ppp2r2d, Ppp2r5a, Ppp2r3c) -| (Akt1 {P at Thr308, P at Thr450, P at Ser473}, Akt3 {P at Thr305}, Akt2 {P at Thr309})
31. (Akt1 {P at Thr308, P at Thr450, P at Ser473}, Akt3 {P at Thr305}, Akt2 {P at Thr309}) -| Tsc2 {P at Ser939, P at Thr1462}:Tsc1 complex
32. (Akt1 {P at Thr308, P at Thr450, P at Ser473}, Akt3 {P at Thr305}, Akt2 {P at Thr309}) -> Nos3
33. (Akt1 {P at Thr308, P at Thr450, P at Ser473}, Akt3 {P at Thr305}, Akt2 {P at Thr309}) is linked to Brca1 {P at Thr509, P at Ser694}
34. (Akt1 {P at Thr308, P at Thr450, P at Ser473}, Akt3 {P at Thr305}, Akt2 {P at Thr309}) -| Gsk3b {P at Ser9}
35. (Akt1 {P at Thr308, P at Thr450, P at Ser473}, Akt3 {P at Thr305}, Akt2 {P at Thr309}) -| (Cdkn1b {P at Thr157}, Cdkn1a {P at Ser146, P at Thr145})
36. (Akt1 {P at Thr308, P at Thr450, P at Ser473}, Akt3 {P at Thr305}, Akt2 {P at Thr309}) -| Foxo3 {P at Ser253, P at Thr32}
37. (Akt1 {P at Thr308, P at Thr450, P at Ser473}, Akt3 {P at Thr305}, Akt2 {P at Thr309}) -| Bad {P at Ser99}
38. (Akt1 {P at Thr308, P at Thr450, P at Ser473}, Akt3 {P at Thr305}, Akt2 {P at Thr309}) -| Casp9 {P at Ser196}
39. (Akt1 {P at Thr308, P at Thr450, P at Ser473}, Akt3 {P at Thr305}, Akt2 {P at Thr309}) -> (Atf2, Creb3, Creb1 {P at Ser119}, Atf4, Creb3l2, Creb3l3, Atf6b, Creb3l1, Creb3l4, Creb5)
40. (Akt1 {P at Thr308, P at Thr450, P at Ser473}, Akt3 {P at Thr305}, Akt2 {P at Thr309}) -> Ikbkg
41. (Akt1 {P at Thr308, P at Thr450, P at Ser473}, Akt3 {P at Thr305}, Akt2 {P at Thr309}) -> Mdm2 {P at Ser188, P at Ser186, P at Ser166}
42. Nos3 -> Nitric oxide
43. Nitric oxide -> ([Angiogenesis], [Cell proliferation], [DNA repair]) (dashed line)
44. Brca1 {P at Thr509, P at Ser694} -> ([Angiogenesis], [Cell proliferation], [DNA repair]) (dashed line)
45. Gsk3b {P at Ser9} -| (Gys2, Gys1 {P at Ser653, P at Ser645})
46. Gsk3b {P at Ser9} -| Myc {P at Ser77, P at Thr73}
47. Gsk3b {P at Ser9} -| Ccnd1
48. (Gys2, Gys1 {P at Ser653, P at Ser645}) -> Metabolism
49. Myc {P at Ser77, P at Thr73} -> Cell cycle progression
50. (Cdkn1b {P at Thr157}, Cdkn1a {P at Ser146, P at Thr145}) -| (Ccnd2, Ccne1, Ccne2, Cdk2, Cdk4, Cdk6, Ccnd1, Ccnd3)
51. (Ccnd2, Ccne1, Ccne2, Cdk2, Cdk4, Cdk6, Ccnd1, Ccnd3) -> Cell cycle progression
52. Foxo3 {P at Ser253, P at Thr32} drives transcription or translation of (Pck1, Pck2, G6pc (G6pc1), G6pc2, G6pc3)
53. Foxo3 {P at Ser253, P at Thr32} -| Ccnd1
54. Foxo3 {P at Ser253, P at Thr32} drives transcription or translation of (Rbl2, Cdkn1b)
55. Foxo3 {P at Ser253, P at Thr32} drives transcription or translation of (Fasl, Bcl2l11)
56. (Pck1, Pck2, G6pc (G6pc1), G6pc2, G6pc3) -> Metabolism
57. (Rbl2, Cdkn1b) -> Cell cycle progression
58. (Fasl, Bcl2l11) -> Cell survival
59. Bad {P at Ser99} drives transcription or translation of (Bcl2, Bcl2l1)
60. (Bcl2, Bcl2l1) -> Cell survival
61. Casp9 {P at Ser196} -> Cell survival
62. (Atf2, Creb3, Creb1 {P at Ser119}, Atf4, Creb3l2, Creb3l3, Atf6b, Creb3l1, Creb3l4, Creb5) drives transcription or translation of (Bcl2, Mcl1)
63. (Bcl2, Mcl1) -> Cell survival
64. Mdm2 {P at Ser188, P at Ser186, P at Ser166} -| Trp53
65. Trp53 -> Cell survival
66. Pathogen-associated molecular patterns (PAMPS) binds (Tlr2, Tlr4)
67. (Tlr2, Tlr4) -> Rac1
68. Rac1 -> (Pik3ca, Pik3r1, Pik3r2, Pik3cb, Pik3cd, Pik3r3)
69. Syk -> Cd19 {P}
70. Antigen binds BCR
71. PIP2 -> PIP3 (inhibited by Pten; catalysed by (Pik3ca, Pik3r1, Pik3r2, Pik3cb, Pik3cd, Pik3r3), (Pik3r5, Pik3cg, Pik3r6))
72. PIP3 -> Pdpk1
73. PIP3 -> (Akt1 {P at Thr308, P at Thr450, P at Ser473}, Akt3 {P at Thr305}, Akt2 {P at Thr309})
74. Pdpk1 -> (Rps6kb1 {P at Thr412}, Rps6kb2)
75. Pdpk1 -> Prkca
76. Pdpk1 -> (Pkn1 {P at Ser773, P at Thr774}, Pkn2, Pkn3)
77. Pdpk1 -> (C8orf44-SGK3, Sgk1 {P at Thr256}, Sgk2, Sgk3 {P at Thr320})
78. Pdpk1 -> (Akt1 {P at Thr308, P at Thr450, P at Ser473}, Akt3 {P at Thr305}, Akt2 {P at Thr309})
79. Prkca -> Glucose uptake Vesicle transport
80. (Pkn1 {P at Ser773, P at Thr774}, Pkn2, Pkn3) -> Actin reorganization
81. (C8orf44-SGK3, Sgk1 {P at Thr256}, Sgk2, Sgk3 {P at Thr320}) -> Survival signal, Growth and proliferation
82. Cd19 {P}:Pik3ap1 complex -> (Pik3ca, Pik3r1, Pik3r2, Pik3cb, Pik3cd, Pik3r3)
83. Cytokine (Csf3, Epo, Ifna13, Gh, Ifnb1, Il2, Osm, Prl3c1, Il3, Il4, Il6, Il7) binds Cytokine receptor (IL3RA, Il2rb, Ifnar1, Osmr, Prlr, Il7r, Il6ra, Csf3r, Il2ra, Epor, Il4ra, Il2rg, Ifnar2, Ghr)
84. (Jak3, Jak2, Jak1) -> (Pik3ca, Pik3r1, Pik3r2, Pik3cb, Pik3cd, Pik3r3)
85. Them4 -| (Akt1 {P at Thr308, P at Thr450, P at Ser473}, Akt3 {P at Thr305}, Akt2 {P at Thr309})
86. (Phlpp1, Phlpp2) -| (Akt1 {P at Thr308, P at Thr450, P at Ser473}, Akt3 {P at Thr305}, Akt2 {P at Thr309})
87. GBy (Gnb2, Gnb1, Gnb4, Gngt1, Gng10, Gng12, Gnb3, Gng2, Gng3, Gng4, GNG5, Gng7, Gng8, Gngt2, Gng13, Gng11) -> (Pik3r5, Pik3cg, Pik3r6)
88. Cdc37:Hsp90ab1:Hsp90aa1:Hsp90b1 complex -> (Akt1 {P at Thr308, P at Thr450, P at Ser473}, Akt3 {P at Thr305}, Akt2 {P at Thr309})
89. (Tcl1, Mtcp1, Tcl1b3) -> (Akt1 {P at Thr308, P at Thr450, P at Ser473}, Akt3 {P at Thr305}, Akt2 {P at Thr309})
90. (Ikbkb {P at Ser177, P at Ser181}, Ikbkg, Chuk) -> (Nfkb1, Rela)
91. (Nfkb1, Rela) drives transcription or translation of (Bcl2l1, Myb)
92. (Bcl2l1, Myb) -> Cell survival
93. Chemokines, hormones, neurotransmitters binds GPCR (Chrm1, Lpar1, F2r, Chrm2, Lpar5, Lpar2, Lpar3, Lpar6, Lpar4)

Also drawn, without a connecting line: Gnb5

Genes and proteins (323): Gys2, Ccnd2, Ccne1, Ccne2, Gys1, Tsc2, Itga5, Tsc1, Pik3ca, Csf3, Grb2, Jak3, Jak2, Epo, Col4a2, Chad, Itgb7, Tnr, Col4a5, Lamb3, Ifna13, Gh, Comp, Col1a2, Itgb4, Fn1, Thbs2, Il3ra, Pik3r1, Col6a3, Akt1, Reln, Ptk2, Lamc3, Il2rb, Lamc2, Ifnar1, Lamb1, Itga7, Itgb6, Itga2b, Itga9, Itga2, Pik3r2, Col4a6, Itga1, Osmr, Ddit4, Itga3, Tnc, Col6a6, Lama4, Itga8, Col4a1, Lama3, Lamc1, Lamb2, Thbs4, Col2a1, Jak1, Pik3cb, Thbs3, Itga10, Itgav, Prlr, Il7r, Itga6, Lama5, Il6ra, Itgb1, Ibsp, Col6a2, Vwf, Tnxb, Itgb5, Tnn, Spp1, Pten, Lama2, Csf3r, Il2ra, Epor, Col6a1, Il4ra, Lama1, Sos1, Itgb3, Pik3cd, Itgb8, Vtn, Thbs1, Akt3, Col1a1, Col4a3, Pik3r3, Col6a5, Il2rg, Ifnar2, Col4a4, Akt2, Itga4, Ghr, Itga11, Pik3r5, Efna1, Fgf1, Fgf11, Fgf10, Efna2, Egf, Fgf12, Csf1, Angpt4, Angpt2, Angpt1, Vegfa, Efna3, Efna4, Efna5, Fgf14, Fgf5, Fgf15, Fgf17, Fgf18, Fgf2, Fgf3, Fgf4, Fgf6, Fgf7, Fgf8, Fgf9, Vegfd, Hgf, Igf1, Igf2, Ins1, Kitl, Flt3l, Vegfc, Vegfb, Pdgfb, Pgf, Pdgfa, Ngf, Pdgfc, Fgf21, Fgf23, Fgf22, Pdgfd, Fgf20, Fgf13, Fgfr2, Kdr, Insr, Fgfr3, Igf1r, Kit, Fgfr1, Epha2, Egfr, Csf1r, Fgfr4, Flt1, Flt4, Ngfr, Met, Pdgfra, Pdgfrb, Tek, Ifnb1, Il2, Osm, Prl3c1, Chrm1, Lpar1, F2r, Chrm2, Lpar5, Lpar2, Lpar3, Lpar6, Lpar4, Gnb2, Gnb1, Gnb4, Gngt1, Gng10, Gng12, Gnb3, Gng2, Gng3, Gng4, Gng5, Gng7, Gng8, Gngt2, Gng13, Gng11, Pik3cg, Nras, Kras, Hras, Prkaa1, Prkaa2, Mlst8, Rheb, Mtor, Rptor, Them4, Cdc37, Hsp90ab1, Phlpp1, Tcl1, Pdpk1, Ppp2cb, Ppp2ca, Ppp2r2a, Ppp2r5d, Ppp2r5b, Ppp2r2b, Ppp2r1b, Ppp2r3a, Ppp2r5c, Ppp2r5e, Ppp2r2c, Ppp2r1a, Ppp2r2d, Ppp2r5a, Ppp2r3c, Hsp90aa1, Hsp90b1, Phlpp2, Mtcp1, Tcl1b3, Raf1, Map2k2, Map2k1, Mapk1, Mapk3, Gsk3b, Foxo3, Ikbkb, Bad, Casp9, Mdm2, Ikbkg, Cdkn1b, Cdkn1a, Atf2, Creb3, Creb1, Atf4, Creb3l2, Creb3l3, Atf6b, Creb3l1, Creb3l4, Creb5, Rps6kb1, Rps6kb2, Eif4ebp1, Eif4b, Rps6, Eif4e, Eif4e2, Eif4e1b, Irs1, Pik3r6, Il3, Il4, Il6, Il7, Gnb5, Cd19, Pik3ap1, Bcr, Syk, Tlr2, Tlr4, Rac1, Sos2, Col9a1, Col9a2, Col9a3, Trp53, Chuk, Nfkb1, Rela, Bcl2l1, Myb, Ntf3, Ntf5, Bdnf, Tgfa, Flt3, Ntrk1, Ntrk2, Stk11, Bcl2, Mcl1, Rbl2, Fasl, Bcl2l11, Cdk2, Cdk4, Cdk6, Ccnd1, Ccnd3, Pck1, Pck2, G6pc1, G6pc2, G6pc3, Myc, Brca1, Nos3, Prkca, Pkn1, Pkn2, Pkn3, Sgk1, Sgk2, Sgk3

Metabolites: PIP2, Nitric oxide, PIP3, AMP

This is the pathway: PI3K-Akt signaling
Mus musculus pathway, WikiPathways WP4172
This pathway was inferred from Homo sapiens pathway WP4172.gpml (WP4172_r137597) with a 97.0% conversion rate.
Classified as: mTOR signaling pathway; signaling pathway; cell cycle pathway; cell adhesion signaling pathway; phosphatidylinositol 3-kinase signaling pathway; cancer pathway; cancer

The PI3K-Akt signaling pathway can be activated by many types of cellular stimuli or toxic insults and regulates many fundamental cellular functions. Activated PI3K  phosphorylates AKT, thereby activating it. Once active, Akt controls a number of downstream cellular processes, including apoptosis, protein synthesis, metabolism, and cell cycle, by phosphorylating a range of substrates. Phosphorylation sites were added based on information from PhosphoSitePlus (R), www.phosphosite.org.

Proteins on this pathway have targeted assays available via the CPTAC Assay Portal

Linked pathways: Chemokine signaling pathway; VEGF signaling pathway; FoxO signaling pathway; Angiogenesis; Apoptosis; Glycolysis and gluconeogenesis; Cell cycle; Cell proliferation; Insulin signaling pathway; JAK/STAT signaling pathway; mTOR signaling pathway; Focal adhesion; ErbB signaling pathway; Toll-like receptor signaling pathway; DNA repair; B cell receptor signaling pathway; MAPK signaling pathway
Notes on components:
- Gys2: SOS1; son of sevenless homolog 1 (Drosophila)
- Ccnd2: SOS1; son of sevenless homolog 1 (Drosophila)
- Ccne1: SOS1; son of sevenless homolog 1 (Drosophila)
- Ccne2: SOS1; son of sevenless homolog 1 (Drosophila)
- Gys1 {P at Ser653, P at Ser645}: SOS1; son of sevenless homolog 1 (Drosophila)
- Grb2: GRB2; growth factor receptor-bound protein 2
- Jak3: CAV3; caveolin 3
- Jak2: CAV2; caveolin 2
- Ptk2: DOCK1; dedicator of cyto-kinesis
- Jak1: CAV1; caveolin 1 caveolae protein 22kD
- Sos1: SOS1; son of sevenless homolog 1 (Drosophila)
- Nras: SOS1; son of sevenless homolog 1 (Drosophila)
- Kras: SOS1; son of sevenless homolog 1 (Drosophila)
- Hras: SOS1; son of sevenless homolog 1 (Drosophila)
- Raf1: SOS1; son of sevenless homolog 1 (Drosophila)
- Map2k2: SOS1; son of sevenless homolog 1 (Drosophila)
- Map2k1: SOS1; son of sevenless homolog 1 (Drosophila)
- Mapk1: SOS1; son of sevenless homolog 1 (Drosophila)
- Mapk3: SOS1; son of sevenless homolog 1 (Drosophila)
- Gsk3b {P at Ser9}: SOS1; son of sevenless homolog 1 (Drosophila)
- Foxo3 {P at Ser253, P at Thr32}: SOS1; son of sevenless homolog 1 (Drosophila)
- Ikbkb {P at Ser177, P at Ser181}: SOS1; son of sevenless homolog 1 (Drosophila)
- Bad {P at Ser99}: SOS1; son of sevenless homolog 1 (Drosophila)
- Casp9 {P at Ser196}: SOS1; son of sevenless homolog 1 (Drosophila)
- Mdm2 {P at Ser188, P at Ser186, P at Ser166}: SOS1; son of sevenless homolog 1 (Drosophila)
- Ikbkg: SOS1; son of sevenless homolog 1 (Drosophila)
- Cdkn1b {P at Thr157}: SOS1; son of sevenless homolog 1 (Drosophila)
- Cdkn1a {P at Ser146, P at Thr145}: SOS1; son of sevenless homolog 1 (Drosophila)
- Sos2: SOS1; son of sevenless homolog 1 (Drosophila)
- Trp53: SOS1; son of sevenless homolog 1 (Drosophila)
- Chuk: SOS1; son of sevenless homolog 1 (Drosophila)
- Nfkb1: SOS1; son of sevenless homolog 1 (Drosophila)
- Rela: SOS1; son of sevenless homolog 1 (Drosophila)
- Bcl2l1: SOS1; son of sevenless homolog 1 (Drosophila)
- Myb: SOS1; son of sevenless homolog 1 (Drosophila)
- Bcl2: SOS1; son of sevenless homolog 1 (Drosophila)
- Mcl1: SOS1; son of sevenless homolog 1 (Drosophila)
- Rbl2: SOS1; son of sevenless homolog 1 (Drosophila)
- Cdkn1b: SOS1; son of sevenless homolog 1 (Drosophila)
- Fasl: SOS1; son of sevenless homolog 1 (Drosophila)
- Bcl2l11: SOS1; son of sevenless homolog 1 (Drosophila)
- Cdk2: SOS1; son of sevenless homolog 1 (Drosophila)
- Cdk4: SOS1; son of sevenless homolog 1 (Drosophila)
- Cdk6: SOS1; son of sevenless homolog 1 (Drosophila)
- Ccnd1: SOS1; son of sevenless homolog 1 (Drosophila)
- Ccnd3: SOS1; son of sevenless homolog 1 (Drosophila)
- Pck1: SOS1; son of sevenless homolog 1 (Drosophila)
- Pck2: SOS1; son of sevenless homolog 1 (Drosophila)
- G6pc (G6pc1): SOS1; son of sevenless homolog 1 (Drosophila)
- G6pc2: SOS1; son of sevenless homolog 1 (Drosophila)
- G6pc3: SOS1; son of sevenless homolog 1 (Drosophila)
- Myc {P at Ser77, P at Thr73}: SOS1; son of sevenless homolog 1 (Drosophila)
- Brca1 {P at Thr509, P at Ser694}: SOS1; son of sevenless homolog 1 (Drosophila)
- Nos3: SOS1; son of sevenless homolog 1 (Drosophila)
References:
- Noguchi M et al. (2007) Proto-oncogene TCL1: more than just a coactivator for Akt. FASEB J. PMID 17360849
- Skaper SD (2012) The neurotrophin family of neurotrophic factors: an overview. Methods Mol Biol. PMID 22367796
- Lemmon MA et al. (2010) Cell signaling by receptor tyrosine kinases. Cell. PMID 20602996
- Hers I et al. (2011) Akt signalling in health and disease. Cell Signal. PMID 21620960
- Engelman JA et al. (2006) The evolution of phosphatidylinositol 3-kinases as regulators of growth and metabolism. Nat Rev Genet. PMID 16847462
- Song G et al. (2005) The activation of Akt/PKB signaling pathway and cell survival. J Cell Mol Med. PMID 15784165
- Hornbeck PV et al. (2015) PhosphoSitePlus, 2014: mutations, PTMs and recalibrations. Nucleic Acids Res. PMID 25514926
- Koyasu S (2003) The role of PI3K in immune cells. Nat Immunol. PMID 12660731
- Okkenhaug K et al. (2003) PI3K in lymphocyte development, differentiation and activation. Nat Rev Immunol. PMID 12669022
- Kim D et al. (2002) Akt: versatile mediator of cell survival and beyond. J Biochem Mol Biol. PMID 16248975
- Walker KS et al. (1998) Activation of protein kinase B beta and gamma isoforms by insulin in vivo and by 3-phosphoinositide-dependent protein kinase-1 in vitro: comparison with protein kinase B alpha. Biochem J. PMID 9512493
- Kikani CK et al. (2005) "New"-clear functions of PDK1: beyond a master kinase in the cytosol? J Cell Biochem. PMID 16187290
- West KA et al. (2002) Activation of the PI3K/Akt pathway and chemotherapeutic resistance. Drug Resist Updat. PMID 12531180
- Wymann MP et al. (1998) Structure and function of phosphoinositide 3-kinases. Biochim Biophys Acta. PMID 9838078
- Osaki M et al. (2004) PI3K-Akt pathway: its functions and alterations in human cancer. Apoptosis. PMID 15505410
- Zhang X et al. (2011) Akt, FoxO and regulation of apoptosis. Biochim Biophys Acta. PMID 21440011
- Georgescu MM (2010) PTEN Tumor Suppressor Network in PI3K-Akt Pathway Control. Genes Cancer. PMID 21779440
- Moelling K et al. (2002) Regulation of Raf-Akt Cross-talk. J Biol Chem. PMID 12048182
- Duronio V (2008) The life of a cell: apoptosis regulation by the PI3K/PKB pathway. Biochem J. PMID 18842113
- Richardson CJ et al. (2004) PI3-kinase and TOR: PIKTORing cell growth. Semin Cell Dev Biol. PMID 15209374
- Blume-Jensen P et al. (2001) Oncogenic kinase signalling. Nature. PMID 11357143